L-tryptophan biosynthesis in Aequoribacter fuscus

Class: Amino-acid biosynthesis. Proteins placed by automatic annotation (unreviewed entries).

Sub-pathway: L-tryptophan from chorismate
Step 1 of 5: anthranilate synthase (EC 4.1.3.27). Genes: trpE (IMCC3088_764, F3L069)
  chorismate + L-glutamine = anthranilate + pyruvate + L-glutamate + H(+) [RHEA:21732]
Step 2 of 5: anthranilate phosphoribosyltransferase (EC 2.4.2.18). Genes: trpD (IMCC3088_762, F3L067)
  N-(5-phospho-beta-D-ribosyl)anthranilate + diphosphate = 5-phospho-alpha-D-ribose 1-diphosphate + anthranilate [RHEA:11768]
Step 3 of 5: phosphoribosylanthranilate isomerase (EC 5.3.1.24). Genes: trpF (IMCC3088_1186, F3L1B0)
  N-(5-phospho-beta-D-ribosyl)anthranilate = 1-(2-carboxyphenylamino)-1-deoxy-D-ribulose 5-phosphate [RHEA:21540]
Step 4 of 5: indole-3-glycerol-phosphate synthase (EC 4.1.1.48). Genes: trpC (IMCC3088_761, F3L066)
  1-(2-carboxyphenylamino)-1-deoxy-D-ribulose 5-phosphate + H(+) = (1S,2R)-1-C-(indol-3-yl)glycerol 3-phosphate + CO2 + H2O [RHEA:23476]
Step 5 of 5: tryptophan synthase (EC 4.2.1.20). Genes: trpA (IMCC3088_1184, F3L1A8), trpB (IMCC3088_1185, F3L1A9)
  (1S,2R)-1-C-(indol-3-yl)glycerol 3-phosphate + L-serine = D-glyceraldehyde 3-phosphate + L-tryptophan + H2O [RHEA:10532]
